Organism: Saonia flava. Proteins placed by automatic annotation (unreviewed entries).

Sub-pathway: D-alanine from L-alanine
Step 1 of 1: alanine racemase (EC 5.1.1.1). Genes: GGR42_001862 (A0A846QWT6)
  L-alanine = D-alanine [RHEA:20249]

Pathway: D-alanine biosynthesis (amino-acid biosynthesis) in Saonia flava.
